EMBL GEMs Mastigocladus laminosus UU774: Glyoxylate Metabolism
Organism: Mastigocladus laminosus UU774
4 reactions and 6 genes.
The model file names no subsystems; reactions are grouped by the subsystem or pathway that their identifiers have in BiGG, VMH, KEGG or MetaCyc, so a group may be only a fragment of its pathway.

1. Glyoxalate carboligase (GLXCL), EC 4.1.1.47
   2 Glyoxylate + H+ → 2-Hydroxy-3-oxopropanoate + CO2  (cytosol)
   Genes: WP_017313402.1 and WP_044449887.1 and WP_044452351.1

2. Glycerate kinase (GLYCK), EC 2.7.1.31
   ATP + (R)-Glycerate → 3-Phospho-D-glycerate + ADP + H+  (cytosol)
   Genes: WP_017313021.1 or WP_044452508.1

3. Glycolate dehydrogenase (NAD) (GLYCLTDx), EC 1.1.1.79
   Glyoxylate + H+ + NADH → Glycolate + NAD+  (cytosol)
   Genes: WP_044449424.1

4. Glycolate dehydrogenase (NADP) (GLYCLTDy), EC 1.1.1.79
   Glyoxylate + H+ + NADPH → Glycolate + NADP+  (cytosol)
   Genes: WP_044449424.1